Glutathione metabolism in Aestuariirhabdus litorea

Class: Sulfur metabolism. Proteins placed by automatic annotation (unreviewed entries).

Member: glutathione gamma-glutamate hydrolase (EC 3.4.19.13); gamma-glutamyltransferase (EC 2.3.2.2). Genes: ggt (D0544_06930, A0A3P3VTN3)
  glutathione + H2O = L-cysteinylglycine + L-glutamate [RHEA:28807]
  an N-terminal (5-L-glutamyl)-[peptide] + an alpha-amino acid = 5-L-glutamyl amino acid + an N-terminal L-alpha-aminoacyl-[peptide] [RHEA:23904]
  an S-substituted glutathione + H2O = an S-substituted L-cysteinylglycine + L-glutamate [RHEA:59468]
